Citric Acid Cycle in Agromyces italicus DSM 16388
Subsystem of EMBL GEMs Agromyces italicus DSM 16388, a genome-scale metabolic model of Agromyces italicus DSM 16388. It holds 14 reactions and 19 genes.
The model file names no subsystems; reactions are grouped by the subsystem or pathway that their identifiers have in BiGG, VMH, KEGG or MetaCyc, so a group may be only a fragment of its pathway.

- CoA + S Succinyldihydrolipoamide => Succinyl-CoA + Dihydrolipoamide in the cytosol. Oxoglutarate dehydrogenase (dihydrolipoamide S-succinyltransferase) (EC 2.3.1.61), encoded by WP_022887726.1 or WP_022889052.1.
- ATP + CoA + Succinate <=> ADP + Phosphate + Succinyl-CoA in the cytosol. Succinyl-CoA synthetase (ADP-forming) (EC 6.2.1.5), encoded by WP_022889787.1 and WP_022889788.1.
- 2-Demethylmenaquinol 8 + Fumarate => 2-Demethylmenaquinone 8 + Succinate in the cytosol. Fumarate reductase (EC 1.3.99.1), encoded by (WP_022888263.1 and WP_022888264.1 and WP_022888265.1 and WP_022888266.1) or (WP_022888264.1 and WP_022888265.1 and WP_022888266.1 and WP_026378832.1).
- Fumarate + H2O <=> L-Malate in the cytosol. Fumarase (EC 4.2.1.2), encoded by WP_026378895.1.
- L-Malate + NAD+ <=> H+ + NADH + Oxaloacetate in the cytosol. Malate dehydrogenase (EC 1.1.1.37), encoded by WP_022888537.1 or WP_022890262.1.
- Acetyl-CoA + H2O + Oxaloacetate => Citrate + CoA + H+ in the cytosol. Citrate synthase (EC 2.3.3.3), encoded by WP_022889601.1 or WP_026378881.1.
- Citrate <=> Isocitrate in the cytosol. Aconitase (EC 4.2.1.3), encoded by WP_026378291.1.
- Isocitrate + NADP+ <=> 2-Oxoglutarate + CO2 + NADPH in the cytosol. Isocitrate dehydrogenase (NADP) (EC 1.1.1.42), encoded by WP_022889810.1.
- 2-Oxoglutarate + H+ => CO2 + Succinic semialdehyde in the cytosol. 2 oxoglutarate decarboxylase (EC 4.1.1.71), encoded by WP_026378382.1.
- Citrate => Acetate + Oxaloacetate in the cytosol. Citrate lyase (EC 4.1.3.6), encoded by WP_022890907.1.
- L-Malate + Ubiquinone-8 => Oxaloacetate + Ubiquinol-8 in the cytosol. Malate dehydrogenase (ubiquinone 8 as acceptor), encoded by WP_022890729.1.
- L-Malate + Menaquinone 8 => Menaquinol 8 + Oxaloacetate in the cytosol. Malate dehydrogenase (menaquinone 8 as acceptor), encoded by WP_022890729.1.
- Fumarate + Menaquinol 8 => Menaquinone 8 + Succinate in the cytosol. Fumarate reductase, encoded by (WP_022888263.1 and WP_022888264.1 and WP_022888265.1 and WP_022888266.1) or (WP_022888264.1 and WP_022888265.1 and WP_022888266.1 and WP_026378832.1).
- FADH2 + Fumarate => FAD + Succinate in the cytosol. Succinate dehydrogenase (EC 1.3.5.1), encoded by (WP_022888263.1 and WP_022888264.1 and WP_022888265.1 and WP_022888266.1) or (WP_022888264.1 and WP_022888265.1 and WP_022888266.1 and WP_026378832.1).